Organism: Pseudoselenomonas ruminantium. Proteins placed by automatic annotation (unreviewed entries).

Sub-pathway: ADP-L-glycero-beta-D-manno-heptose from D-glycero-beta-D-manno-heptose 7-phosphate
Step 4 of 4: ADP-glyceromanno-heptose 6-epimerase (EC 5.1.3.20). Genes: hldD (SAMN02910323_1555, A0A1K1NPH0)
  ADP-D-glycero-beta-D-manno-heptose = ADP-L-glycero-beta-D-manno-heptose [RHEA:17577]

Pathway: ADP-L-glycero-beta-D-manno-heptose biosynthesis (nucleotide-sugar biosynthesis) in Pseudoselenomonas ruminantium.
